# Lysine degradation - Lacticaseibacillus chiayiensis
KEGG pathway lchi00310
Organism: Lacticaseibacillus chiayiensis (Prokaryotes > Bacteria > Bacilli > Lacticaseibacillus)
Derived from the reference map by orthology, which does not show that the pathway is active here.
Class: Metabolism > Amino acid metabolism

[Reactions]
* 5-Oxopentanoate <=> Glutarate. 5-Oxopentanoate + NAD+ + H2O <=> Glutarate + NADH + H+ (R02401, EC 1.2.1.20). Catalysed by succinate-semialdehyde dehydrogenase / glutarate-semialdehyde dehydrogenase: KG086_10050.
* Acetoacetyl-CoA => Acetyl-CoA. 2 Acetyl-CoA <=> CoA + Acetoacetyl-CoA (R00238, EC 2.3.1.9). Catalysed by acetyl-CoA C-acetyltransferase: KG086_07890.
* Enzyme N6-(dihydrolipoyl)lysine => Enzyme N6-(lipoyl)lysine. Enzyme N6-(dihydrolipoyl)lysine + NAD+ <=> Enzyme N6-(lipoyl)lysine + NADH + H+ (R07618, EC 1.8.1.4). Catalysed by dihydrolipoyl dehydrogenase: lpdA (KG086_05690).
